A KEGG organism pathway
Organism: Cellulomonas iranensis (Prokaryotes > Bacteria > Actinomycetota > Cellulomonas)
Genes are placed on KEGG's reference pathway by orthology. The organism may not use every step.

Reaction sequence 1:
1) D-Glyceraldehyde 3-phosphate + Pyruvate <=> 1-Deoxy-D-xylulose 5-phosphate. Pyruvate + D-Glyceraldehyde 3-phosphate <=> 1-Deoxy-D-xylulose 5-phosphate + CO2 (R05636, EC 2.2.1.7). Catalysed by 1-deoxy-D-xylulose-5-phosphate synthase: dxs (LFM56_09710).
2) 1-Deoxy-D-xylulose 5-phosphate => 2-C-Methyl-D-erythritol 4-phosphate. 2-C-Methyl-D-erythritol 4-phosphate + NADP+ <=> 1-Deoxy-D-xylulose 5-phosphate + NADPH + H+ (R05688, EC 1.1.1.267). Catalysed by 1-deoxy-D-xylulose-5-phosphate reductoisomerase: dxr (LFM56_10785).
3) 2-C-Methyl-D-erythritol 4-phosphate => 4-(Cytidine 5'-diphospho)-2-C-methyl-D-erythritol. 2-C-Methyl-D-erythritol 4-phosphate + CTP <=> 4-(Cytidine 5'-diphospho)-2-C-methyl-D-erythritol + Diphosphate (R05633, EC 2.7.7.60). Catalysed by 2-C-methyl-D-erythritol 4-phosphate cytidylyltransferase: ispD (LFM56_15175).
4) 4-(Cytidine 5'-diphospho)-2-C-methyl-D-erythritol => 2-Phospho-4-(cytidine 5'-diphospho)-2-C-methyl-D-erythritol. 4-(Cytidine 5'-diphospho)-2-C-methyl-D-erythritol + ATP <=> 2-Phospho-4-(cytidine 5'-diphospho)-2-C-methyl-D-erythritol + ADP (R05634, EC 2.7.1.148). Catalysed by 4-diphosphocytidyl-2-C-methyl-D-erythritol kinase: LFM56_14040.
5) 2-Phospho-4-(cytidine 5'-diphospho)-2-C-methyl-D-erythritol => 2-C-Methyl-D-erythritol 2,4-cyclodiphosphate. 2-Phospho-4-(cytidine 5'-diphospho)-2-C-methyl-D-erythritol <=> 2-C-Methyl-D-erythritol 2,4-cyclodiphosphate + CMP (R05637, EC 4.6.1.12). Catalysed by 2-C-methyl-D-erythritol 2,4-cyclodiphosphate synthase: ispF (LFM56_15170).
6) 2-C-Methyl-D-erythritol 2,4-cyclodiphosphate => 1-Hydroxy-2-methyl-2-butenyl 4-diphosphate. 2-C-Methyl-D-erythritol 2,4-cyclodiphosphate + 2 Reduced ferredoxin <=> 1-Hydroxy-2-methyl-2-butenyl 4-diphosphate + H2O + 2 Oxidized ferredoxin (R08689, EC 1.17.7.1). Catalysed by (E)-4-hydroxy-3-methylbut-2-enyl-diphosphate synthase: ispG (LFM56_10770). Alternatively: 1-Hydroxy-2-methyl-2-butenyl 4-diphosphate + H2O + Oxidized flavodoxin <=> 2-C-Methyl-D-erythritol 2,4-cyclodiphosphate + Reduced flavodoxin (R10859, EC 1.17.7.3). Catalysed by (E)-4-hydroxy-3-methylbut-2-enyl-diphosphate synthase: ispG.
7) 1-Hydroxy-2-methyl-2-butenyl 4-diphosphate => Isopentenyl diphosphate. 1-Hydroxy-2-methyl-2-butenyl 4-diphosphate + 2 Reduced ferredoxin + 2 H+ <=> Isopentenyl diphosphate + 2 Oxidized ferredoxin + H2O (R05884, EC 1.17.7.4). Catalysed by 4-hydroxy-3-methylbut-2-en-1-yl diphosphate reductase: LFM56_13515.
8) Isopentenyl diphosphate <=> Dimethylallyl diphosphate (R01123, EC 5.3.3.2). Catalysed by isopentenyl-diphosphate Delta-isomerase: idi (LFM56_02750).

Reaction sequence 2:
1) Dimethylallyl diphosphate + Isopentenyl diphosphate => Geranyl diphosphate. Dimethylallyl diphosphate + Isopentenyl diphosphate <=> Diphosphate + Geranyl diphosphate (R01658, EC 2.5.1.1). Catalysed by geranylgeranyl diphosphate synthase, type I: LFM56_07670; geranylgeranyl diphosphate synthase, type II: LFM56_03690.
2) Geranyl diphosphate + Isopentenyl diphosphate => trans,trans-Farnesyl diphosphate. Geranyl diphosphate + Isopentenyl diphosphate <=> Diphosphate + trans,trans-Farnesyl diphosphate (R02003, EC 2.5.1.10). Catalysed by geranylgeranyl diphosphate synthase, type I: LFM56_07670; geranylgeranyl diphosphate synthase, type II: LFM56_03690.
3) trans,trans-Farnesyl diphosphate + Isopentenyl diphosphate => Geranylgeranyl diphosphate. trans,trans-Farnesyl diphosphate + Isopentenyl diphosphate <=> Diphosphate + Geranylgeranyl diphosphate (R02061, EC 2.5.1.29). Catalysed by geranylgeranyl diphosphate synthase, type I: LFM56_07670; geranylgeranyl diphosphate synthase, type II: LFM56_03690.

Further reactions:
Acetyl-CoA <=> Acetoacetyl-CoA. 2 Acetyl-CoA <=> CoA + Acetoacetyl-CoA (R00238, EC 2.3.1.9). Catalysed by acetyl-CoA C-acetyltransferase: LFM56_03400.
Geranyl diphosphate + Isopentenyl diphosphate => 2-cis,6-trans-Farnesyl diphosphate. Geranyl diphosphate + Isopentenyl diphosphate <=> 2-cis,6-trans-Farnesyl diphosphate + Diphosphate (R08528, EC 2.5.1.68). Catalysed by short-chain Z-isoprenyl diphosphate synthase: LFM56_13605.
1-Hydroxy-2-methyl-2-butenyl 4-diphosphate => Dimethylallyl diphosphate. Dimethylallyl diphosphate + 2 Oxidized ferredoxin + H2O <=> 1-Hydroxy-2-methyl-2-butenyl 4-diphosphate + 2 Reduced ferredoxin + 2 H+ (R08210, EC 1.17.7.4). Catalysed by 4-hydroxy-3-methylbut-2-en-1-yl diphosphate reductase: LFM56_13515.
trans,trans-Farnesyl diphosphate => di-trans,poly-cis-Undecaprenyl diphosphate. trans,trans-Farnesyl diphosphate + 8 Isopentenyl diphosphate <=> di-trans,poly-cis-Undecaprenyl diphosphate + 8 Diphosphate (R06447, EC 2.5.1.31). Catalysed by undecaprenyl diphosphate synthase: LFM56_07100.

Name of this pathway: Terpenoid backbone biosynthesis - Cellulomonas iranensis
KEGG pathway cira00900
Class: Metabolism > Metabolism of terpenoids and polyketides

Terpenoids, also known as isoprenoids, are a large class of natural products consisting of isoprene (C5) units. There are two biosynthetic pathways, the mevalonate pathway and the non-mevalonate pathway or the MEP/DOXP pathway, for the terpenoid building blocks: isopentenyl diphosphate (IPP) and dimethylallyl diphosphate (DMAPP). The action of prenyltransferases then generates higher-order building blocks: geranyl diphosphate (GPP), farsenyl diphosphate (FPP), and geranylgeranyl diphosphate (GGPP), which are the precursors of monoterpenoids (C10), sesquiterpenoids (C15), and diterpenoids (C20), respectively. Condensation of these building blocks gives rise to the precursors of sterols (C30) and carotenoids (C40). The MEP/DOXP pathway is absent in higher animals and fungi, but in green plants the MEP/DOXP and mevalonate pathways co-exist in separate cellular compartments. The MEP/DOXP pathway, operating in the plastids, is responsible for the formation of essential oil monoterpenes and linalyl acetate, some sesquiterpenes, diterpenes, and carotenoids and phytol. The mevalonate pathway, operating in the cytosol, gives rise to triterpenes, sterols, and most sesquiterpenes.

Modules complete in this genome:
C10-C20 isoprenoid biosynthesis, bacteria (M00364)
C10-C20 isoprenoid biosynthesis, archaea (M00365)
C5 isoprenoid biosynthesis, non-mevalonate pathway (M00096)
